One subsystem of EMBL GEMs Geobacillus icigianus G1w1, a genome-scale metabolic model of Geobacillus icigianus G1w1: 90 reactions and 44 genes.
The model file names no subsystems; reactions are grouped by the subsystem or pathway that their identifiers have in BiGG, VMH, KEGG or MetaCyc, so a group may be only a fragment of its pathway.

- AMP + ATP <=> 2 ADP in the cytosol. Adenylate kinase (EC 2.7.4.3), encoded by WP_033020974.1.
- ATP + H+ + H2O => ITP + Ammonium in the cytosol. ATP amine hydrolysis (spontaneous) (EC 3.5.4.18), spontaneous (no gene).
- H2O + ITP => H+ + IDP + Phosphate in the cytosol. Nucleoside-triphosphatase (ITP) (EC 3.6.1.5), encoded by WP_033021977.1 or WP_033022911.1.
- H2O + ITP => H+ + IMP + Diphosphate in the cytosol. Nucleoside triphosphate pyrophosphorylase (itp) (EC 3.6.1.8), encoded by WP_033020311.1 or WP_033022421.1.
- H2O + IMP => Inosine + Phosphate in the cytosol. 5'-nucleotidase (IMP) (EC 3.1.3.5), encoded by WP_033018584.1.
- Inosine + Phosphate <=> Hypoxanthine + Alpha-D-Ribose 1-phosphate in the cytosol. Purine-nucleoside phosphorylase (Inosine) (EC 2.4.2.15), encoded by WP_033019943.1 or WP_033023531.1.
- H2O + Hypoxanthine + NAD+ => H+ + NADH + Xanthine in the cytosol. Hypoxanthine dehydrogenase (EC 1.17.1.4), encoded by WP_033018481.1 or WP_033018483.1.
- Phosphate + Xanthosine <=> Alpha-D-Ribose 1-phosphate + Xanthine in the cytosol. Purine-nucleoside phosphorylase (Xanthosine) (EC 2.4.2.1), encoded by WP_033019943.1 or WP_033023531.1.
- Adenosine + Phosphate <=> Adenine + Alpha-D-Ribose 1-phosphate in the cytosol. Purine-nucleoside phosphorylase (Adenosine) (EC 2.4.2.1), encoded by WP_033019943.1 or WP_033023531.1.
- Adenine + H+ + H2O => Hypoxanthine + Ammonium in the cytosol. Adenine deaminase (EC 3.5.4.2), encoded by WP_033018431.1.
- Hypoxanthine + 5-Phospho-alpha-D-ribose 1-diphosphate => IMP + Diphosphate in the cytosol. Hypoxanthine phosphoribosyltransferase (Hypoxanthine) (EC 2.4.2.8), encoded by WP_033022353.1.
- Deoxyinosine + Phosphate <=> 2-Deoxy-D-ribose 1-phosphate + Hypoxanthine in the cytosol. Purine-nucleoside phosphorylase (Deoxyinosine) (EC 2.4.2.4), encoded by WP_033019943.1 or WP_033023531.1.
- Deoxyuridine + Phosphate <=> 2-Deoxy-D-ribose 1-phosphate + Uracil in the cytosol. Deoxyuridine phosphorylase (EC 2.4.2.4), encoded by WP_033023529.1.
- Deoxyadenosine + Phosphate <=> 2-Deoxy-D-ribose 1-phosphate + Adenine in the cytosol. Purine-nucleoside phosphorylase (Deoxyadenosine) (EC 2.4.2.1), encoded by WP_033019943.1 or WP_033023531.1.
- Deoxyguanosine + Phosphate <=> 2-Deoxy-D-ribose 1-phosphate + Guanine in the cytosol. Purine-nucleoside phosphorylase (Deoxyguanosine) (EC 2.4.2.4), encoded by WP_033019943.1 or WP_033023531.1.
- Phosphate + Thymidine <=> 2-Deoxy-D-ribose 1-phosphate + Thymine in the cytosol. Thymidine phosphorylase (EC 2.4.2.4), encoded by WP_033023529.1.
- Guanine + 5-Phospho-alpha-D-ribose 1-diphosphate => GMP + Diphosphate in the cytosol. Guanine phosphoribosyltransferase (EC 2.4.2.8), encoded by WP_033018074.1 or WP_033022353.1.
- ATP + GMP <=> ADP + GDP in the cytosol. Guanylate kinase (GMP:ATP) (EC 2.7.4.8), encoded by WP_033017960.1.
- GMP + H2O => Guanosine + Phosphate in the cytosol. 5'-nucleotidase (GMP) (EC 3.1.3.5), encoded by WP_033018584.1.
- Guanosine + Phosphate <=> Guanine + Alpha-D-Ribose 1-phosphate in the cytosol. Purine-nucleoside phosphorylase (Guanosine) (EC 2.4.2.15), encoded by WP_033019943.1 or WP_033023531.1.
- Phosphate + Uridine <=> Alpha-D-Ribose 1-phosphate + Uracil in the cytosol. Pyrimidine-nucleoside phosphorylase (uracil) (EC 2.4.2.3), encoded by WP_033023529.1.
- 5-Phospho-alpha-D-ribose 1-diphosphate + Uracil => Diphosphate + UMP in the cytosol. Uracil phosphoribosyltransferase (EC 2.4.2.9), encoded by WP_031410515.1 or WP_033020503.1.
- H2O + UMP => Phosphate + Uridine in the cytosol. 5'-nucleotidase (UMP) (EC 3.1.3.5), encoded by WP_033018584.1.
- ATP + Uridine => ADP + H+ + UMP in the cytosol. Uridine kinase  ATPUridine (EC 2.7.1.48), encoded by WP_033018036.1.
- ATP + UMP <=> ADP + UDP in the cytosol. UMP kinase (EC 2.7.4.4), encoded by WP_033021177.1 or WP_033023064.1.
- GTP + Uridine => GDP + H+ + UMP in the cytosol. Uridine kinase (GTP:Uridine) (EC 2.7.1.48), encoded by WP_033018036.1.
- Adenine + 5-Phospho-alpha-D-ribose 1-diphosphate => AMP + Diphosphate in the cytosol. Adenine phosphoribosyltransferase (EC 2.4.2.8), encoded by WP_033018074.1.
- H2O + NAD+ + Xanthine => H+ + NADH + Urate in the cytosol. Xanthine dehydrogenase (EC 1.17.1.4), encoded by WP_033018481.1 or WP_033018483.1.
- 5-Phospho-alpha-D-ribose 1-diphosphate + Xanthine => Diphosphate + Xanthosine 5'-phosphate in the cytosol. Xanthine phosphoribosyltransferase (EC 2.4.2.8), encoded by WP_033021393.1 or WP_033022400.1.
- H2O + Xanthosine 5'-phosphate => Phosphate + Xanthosine in the cytosol. 5'-nucleotidase (XMP) (EC 3.1.3.5), encoded by WP_033018584.1.
- ATP + CMP <=> ADP + CDP in the cytosol. Cytidylate kinase (CMP) (EC 2.7.4.25), encoded by WP_033021177.1.
- ATP + CDP <=> ADP + CTP in the cytosol. Nucleoside-diphosphate kinase (ATP:CDP) (EC 2.7.4.6), encoded by WP_033021210.1.
- CTP + H2O => CDP + H+ + Phosphate in the cytosol. Nucleoside-triphosphatase (CTP) (EC 3.6.1.5), encoded by WP_033022911.1.
- CDP + Reduced thioredoxin => DCDP + H2O + Oxidized thioredoxin in the cytosol. Ribonucleoside-diphosphate reductase (CDP) (EC 1.17.4.1), encoded by WP_033019322.1 or (WP_033019844.1 and WP_033019846.1).
- ATP + DCMP <=> ADP + DCDP in the cytosol. Cytidylate kinase (dCMP) (EC 2.7.4.25), encoded by WP_033021177.1.
- ATP + DCDP <=> ADP + DCTP in the cytosol. Nucleoside-diphosphate kinase (ATP:dCDP) (EC 2.7.4.6), encoded by WP_033021210.1.
- DCTP + H2O => DCMP + H+ + Diphosphate in the cytosol. Nucleoside triphosphate pyrophosphorylase (dctp) (EC 3.6.1.65), encoded by WP_033021541.1 or WP_033021844.1 or WP_033022421.1.
- CTP + H2O => CMP + H+ + Diphosphate in the cytosol. Nucleoside triphosphate pyrophosphorylase (ctp) (EC 3.6.1.8), encoded by WP_033021541.1 or WP_033021844.1 or WP_033022421.1.
- CTP + Reduced thioredoxin => DCTP + H2O + Oxidized thioredoxin in the cytosol. Ribonucleoside triphosphate reductase  CTP (EC 1.17.4.2), encoded by WP_033018803.1.
- Deoxycytidine + H+ + H2O => Deoxyuridine + Ammonium in the cytosol. Deoxycytidine deaminase (EC 3.5.4.5), encoded by WP_033018936.1.
- ATP + Deoxyuridine => ADP + DUMP + H+ in the cytosol. Deoxyuridine kinase (ATP:Deoxyuridine) (EC 2.7.1.21), encoded by WP_033020528.1.
- DUMP + 5,10-Methylenetetrahydrofolate => 7,8-Dihydrofolate + DTMP in the cytosol. Thymidylate synthase (EC 2.1.1.45), encoded by WP_033020788.1.
- ATP + DTMP <=> ADP + DTDP in the cytosol. DTMP kinase (EC 2.7.4.9), encoded by WP_033017936.1.
- ATP + DTDP <=> ADP + DTTP in the cytosol. Nucleoside-diphosphate kinase (ATP:dTDP) (EC 2.7.4.6), encoded by WP_033021210.1.
- DTTP + H2O => DTMP + H+ + Diphosphate in the cytosol. Nucleoside triphosphate pyrophosphorylase (dttp) (EC 3.6.1.19), encoded by WP_033021844.1 or WP_033022421.1.
- ATP + DUMP <=> ADP + DUDP in the cytosol. Uridylate kinase (dUMP) (EC 2.7.4.9), encoded by WP_033017936.1 or WP_033021177.1 or WP_033023064.1.
- ATP + DUDP <=> ADP + DUTP in the cytosol. Nucleoside-diphosphate kinase (ATP:dUDP) (EC 2.7.4.6), encoded by WP_033021210.1.
- DUTP + H2O => DUMP + H+ + Diphosphate in the cytosol. DUTP diphosphatase (EC 3.6.1.23), encoded by WP_033021844.1.
- 2 GTP => 2 Diphosphate + Cyclic diguanosine monophosphate in the cytosol. Diguanylate cyclase, encoded by WP_033018177.1 or WP_033019474.1 or WP_033019693.1 or WP_033021704.1 or WP_033021947.1 or WP_033022068.1 or WP_033022833.1.
- GTP + H+ + H2O => Ammonium + XTP in the cytosol. GTP amine hydrolysis (spontaneous), spontaneous (no gene).
- H2O + XTP => H+ + Diphosphate + Xanthosine 5'-phosphate in the cytosol. Nucleoside triphosphate pyrophosphorylase (xtp) (EC 3.6.1.66), encoded by WP_033020311.1.
- H2O + 5-Phosphoguanylyl(3->5)guanosine => 2 GMP + H+ in the cytosol. Linear diguanylate phosphodiesterase, no gene assigned.
- ATP + GDP <=> ADP + GTP in the cytosol. Nucleoside-diphosphate kinase (ATP:GDP) (EC 2.7.4.6), encoded by WP_033021210.1.
- ATP + UDP <=> ADP + UTP in the cytosol. Nucleoside-diphosphate kinase (ATP:UDP) (EC 2.7.4.6), encoded by WP_033021210.1.
- H2O + UTP => H+ + Diphosphate + UMP in the cytosol. Nucleoside triphosphate pyrophosphorylase (utp) (EC 3.6.1.8), encoded by WP_033022421.1.
- Reduced thioredoxin + UTP => DUTP + H2O + Oxidized thioredoxin in the cytosol. Ribonucleoside triphosphate reductase  UTP (EC 1.17.4.2), encoded by WP_033018803.1.
- ATP + H+ + Nicotinate D-ribonucleotide <=> Deamino-NAD+ + Diphosphate in the cytosol. Nicotinate-nucleotide adenylyltransferase (EC 2.7.7.18), encoded by WP_033019265.1.
- H2O + Xanthosine 5'-phosphate => Phosphate + Xanthosine in the periplasm. 5'-nucleotidase (XMP) (EC 3.1.3.5), encoded by WP_033020805.1.
- H2O + IMP => Inosine + Phosphate in the periplasm. 5'-nucleotidase (IMP) (EC 3.1.3.5), encoded by WP_033020805.1.
- H2O + UMP => Phosphate + Uridine in the periplasm. 5'-nucleotidase (UMP) (EC 3.1.3.5), encoded by WP_033020805.1.
- DCMP + H2O => Deoxycytidine + Phosphate in the periplasm. 5'-nucleotidase (dCMP) (EC 3.1.3.89), encoded by WP_033020805.1.
- CMP + H2O => Cytidine + Phosphate in the cytosol. 5'-nucleotidase (CMP) (EC 3.1.3.91), encoded by WP_033018584.1.
- Cytidine + H+ + H2O => Ammonium + Uridine in the cytosol. Cytidine deaminase (EC 3.5.4.5), encoded by WP_033018936.1.
- ATP + Cytidine => ADP + CMP + H+ in the cytosol. ATP:cytidine 5'-phosphotransferase (EC 2.7.1.48), encoded by WP_033018036.1.
- Cytidine + GTP => CMP + GDP + H+ in the cytosol. Cytidine kinase (GTP) (EC 2.7.1.48), encoded by WP_033018036.1.
- CMP + H2O => Cytidine + Phosphate in the periplasm. 5'-nucleotidase (CMP) (EC 3.1.3.91), encoded by WP_033020805.1.
- DTMP + H2O => Phosphate + Thymidine in the periplasm. 5'-nucleotidase (dTMP) (EC 3.1.3.89), encoded by WP_033020805.1.
- DAMP + H2O => Deoxyadenosine + Phosphate in the periplasm. 5'-nucleotidase (dAMP) (EC 3.1.3.89), encoded by WP_033020805.1.
- AMP + H2O => Adenosine + Phosphate in the cytosol. 5'-nucleotidase (AMP) (EC 3.1.3.5), encoded by WP_033018584.1.
- AMP + H2O => Adenosine + Phosphate in the periplasm. 5'-nucleotidase (AMP) (EC 3.1.3.5), encoded by WP_033020805.1.
- DGMP + H2O => Deoxyguanosine + Phosphate in the periplasm. 5'-nucleotidase (dGMP) (EC 3.1.3.89), encoded by WP_033020805.1.
- GMP + H2O => Guanosine + Phosphate in the periplasm. 5'-nucleotidase (GMP) (EC 3.1.3.5), encoded by WP_033020805.1.
- GTP + H2O => GDP + H+ + Phosphate in the cytosol. Nucleoside-triphosphatase (GTP) (EC 3.6.5.6), encoded by WP_033022911.1.
- GTP + H2O => GMP + H+ + Diphosphate in the cytosol. Nucleoside triphosphate pyrophosphorylase (gtp) (EC 3.6.1.8), encoded by WP_033021851.1 or WP_033022421.1.
- ATP + H2O => AMP + H+ + Diphosphate in the cytosol. Nucleoside triphosphate pyrophosphorylase (atp) (EC 3.6.1.8), encoded by WP_033022421.1.
- ADP + Reduced thioredoxin => DADP + H2O + Oxidized thioredoxin in the cytosol. Ribonucleoside-diphosphate reductase (ADP) (EC 1.17.4.1), encoded by WP_033019322.1 or (WP_033019844.1 and WP_033019846.1).
- ATP + DAMP <=> ADP + DADP in the cytosol. Deoxyadenylate kinase (EC 2.7.4.3), encoded by WP_033019569.1 or WP_033020974.1.
- ATP + DADP <=> ADP + DATP in the cytosol. Nucleoside-diphosphate kinase (ATP:dADP) (EC 2.7.4.6), encoded by WP_033021210.1.
- DATP + H+ + H2O => DITP + Ammonium in the cytosol. DATP amine hydrolysis (spontaneous), spontaneous (no gene).
- DITP + H2O => DIMP + H+ + Diphosphate in the cytosol. Nucleoside triphosphate pyrophosphorylase (ditp) (EC 3.6.1.66), encoded by WP_033020311.1 or WP_033022421.1.
- DIMP + H2O => Deoxyinosine + Phosphate in the cytosol. 5'-nucleotidase (dIMP), no gene assigned.
- DATP + H2O => DAMP + H+ + Diphosphate in the cytosol. Nucleoside triphosphate pyrophosphorylase (datp) (EC 3.6.1.19), encoded by WP_033022421.1.
- GDP + Reduced thioredoxin => DGDP + H2O + Oxidized thioredoxin in the cytosol. Ribonucleoside-diphosphate reductase (GDP) (EC 1.17.4.1), encoded by WP_033019322.1 or (WP_033019844.1 and WP_033019846.1).
- ATP + DGMP <=> ADP + DGDP in the cytosol. Deoxyguanylate kinase (dGMP:ATP) (EC 2.7.4.8), encoded by WP_033017960.1.
- ATP + DGDP <=> ADP + DGTP in the cytosol. Nucleoside-diphosphate kinase (ATP:dGDP) (EC 2.7.4.6), encoded by WP_033021210.1.
- DGTP + H2O => DGMP + H+ + Diphosphate in the cytosol. Nucleoside triphosphate pyrophosphorylase (dgtp) (EC 3.6.1.19), encoded by WP_033021851.1 or WP_033022421.1.
- Reduced thioredoxin + UDP => DUDP + H2O + Oxidized thioredoxin in the cytosol. Ribonucleoside-diphosphate reductase (UDP) (EC 1.17.4.1), encoded by WP_033019322.1 or (WP_033019844.1 and WP_033019846.1).
- ATP + Reduced thioredoxin => DATP + H2O + Oxidized thioredoxin in the cytosol. Ribonucleoside triphosphate reductase  ATP (EC 1.17.4.2), encoded by WP_033018803.1.
- GTP + Reduced thioredoxin => DGTP + H2O + Oxidized thioredoxin in the cytosol. Ribonucleoside triphosphate reductase  GTP (EC 1.17.4.2), encoded by WP_033018803.1.
- ATP + Thymidine => ADP + DTMP + H+ in the cytosol. Thymidine kinase (ATP:thymidine) (EC 2.7.1.21), encoded by WP_033020528.1.

Subsystem: Nucleotide Salvage Pathway